One subsystem of Chlorella_variabilis_iAJ526 (ankueken/Upstream_Algorithm), a genome-scale metabolic model of Chlorella variabilis: 7 reactions and 6 genes.

1. Glycerate kinase, EC 2.7.1.31
   ATP + Glycerate => 3 Phosphoglycerate + ADP + H+  (cytosol)
   Genes: CHLNCDRAFT_30404

2. Glycolate dehydrogenase
   Glyoxalate + H+ + NADH => Glycolate + NAD  (cytosol)
   Genes: CHLNCDRAFT_33616

3. ATP:R_glycerate 3_phosphotransferase, EC 2.7.1.31
   ATP + Glycerate => 3 Phosphoglycerate + ADP + H+  (chloroplast)
   Genes: CHLNCDRAFT_30404

4. Isocitrate lyase, EC 4.1.3.1
   Isocitrate => Succinate + Glyoxalate  (mitochondria)

5. Phosphoglycolate phosphatase, EC 3.1.3.18
   H2O + 2 Phosphoglycolate => Phosphate + H+ + Glycolate  (glyoxysome)
   Genes: CHLNCDRAFT_24143

6. S_2_hydroxy_acid oxidase
   Glycolate + O2 => Glyoxalate + H2O2  (glyoxysome)
   Genes: CHLNCDRAFT_16948

7. Ribulose_bisphosphate carboxylase, EC 1.13.11, 4.1.1.39
   O2 + D Ribulose 1,5 bisphosphate => 2 Phosphoglycolate + 3 Phosphoglycerate + 2 H+  (chloroplast)
   Genes: (CHLNCDRAFT_29368) or (rbcL)

Genes: CHLNCDRAFT_30404, CHLNCDRAFT_33616, CHLNCDRAFT_16948, CHLNCDRAFT_24143, CHLNCDRAFT_29368, rbcL

Subsystem: Glyoxylate and dicarboxylate metabolism